MapMan bin: Protein biosynthesis > ribosome biogenesis > large ribosomal subunit (LSU)
Species: Glycine max
Database: MapMan bin assignment (MapMan store resource 533)
Identifier: 17.1.2
Parent bin: Protein biosynthesis > ribosome biogenesis
Child terms with annotated genes: Protein biosynthesis > ribosome biogenesis > large ribosomal subunit (LSU) > LSU proteome (257); Protein biosynthesis > ribosome biogenesis > large ribosomal subunit (LSU) > LSU processome (89)

Protein biosynthesis > ribosome biogenesis > large ribosomal subunit (LSU) > LSU proteome (257):
glyma.01g140100, glyma.03g049900, glyma.03g050900, glyma.06g038800, glyma.06g207400, glyma.07g177700, glyma.08g270100, glyma.08g272900, glyma.08g307700, glyma.09g108500, glyma.09g108900, glyma.09g110800, glyma.10g080100, glyma.12g138700, glyma.13g178600, glyma.14g030000, glyma.14g138900, glyma.14g210800, glyma.15g143200, glyma.15g195900, glyma.16g036200, glyma.16g080300, glyma.18g029100, glyma.18g029200, glyma.19g057600,
glyma.19g073000, glyma.19g105800, glyma.20g085400, glyma.u024000, LOC100305473, LOC100305488, LOC100305489, LOC100305544, LOC100305550, LOC100305556, LOC100305583, LOC100305619, LOC100305629, LOC100305661, LOC100305671, LOC100305677, LOC100305682, LOC100305707, LOC100305777, LOC100305798, LOC100305912, LOC100305936, LOC100305958, LOC100305997, LOC100306000,
LOC100306009, LOC100306052, LOC100306058, LOC100306077, LOC100306120, LOC100306153, LOC100306174, LOC100306213, LOC100306264, LOC100306301, LOC100306305, LOC100306335, LOC100306365, LOC100306401, LOC100306503, LOC100306624, LOC100306626, LOC100306699, LOC100499680, LOC100499685, LOC100499714, LOC100499715, LOC100499720, LOC100499742, LOC100499746,
LOC100499761, LOC100499766, LOC100499784, LOC100499789, LOC100499846, LOC100499850, LOC100499863, LOC100499875, LOC100499882, LOC100499883, LOC100499884, LOC100499889, LOC100499920, LOC100499921, LOC100499931, LOC100499935, LOC100499946, LOC100499952, LOC100499963, LOC100499978, LOC100499979, LOC100500005, LOC100500011, LOC100500022, LOC100500043,
LOC100500046, LOC100500073, LOC100500079, LOC100500108, LOC100500164, LOC100500171, LOC100500189, LOC100500331, LOC100500446, LOC100526979, LOC100527007, LOC100527190, LOC100527246, LOC100527275, LOC100527293, LOC100527385, LOC100527501, LOC100527681, LOC100527698, LOC100527725, LOC100527754, LOC100527779, LOC100527838, LOC100527860, LOC100527895,
LOC100775472, LOC100775705, LOC100776662, LOC100777189, LOC100777196, LOC100777391, LOC100777482, LOC100777933, LOC100778013, LOC100778077, LOC100778548, LOC100778713, LOC100779071, LOC100779148, LOC100779362, LOC100779764, LOC100779884, LOC100779956, LOC100782333, LOC100782902, LOC100784101, LOC100784543, LOC100784830, LOC100785061, LOC100785356,
LOC100785534, LOC100785591, LOC100785668, LOC100785915, LOC100785976, LOC100786189, LOC100786299, LOC100786828, LOC100787024, LOC100787561, LOC100787764, LOC100788996, LOC100789419, LOC100789561, LOC100789845, LOC100789948, LOC100790071, LOC100791657, LOC100791682, LOC100791687, LOC100791767, LOC100791962, LOC100791968, LOC100792174, LOC100792206,
LOC100792317, LOC100792324, LOC100793564, LOC100793713, LOC100793982, LOC100794110, LOC100794617, LOC100795041, LOC100795507, LOC100795924, LOC100796037, LOC100796438, LOC100796712, LOC100797399, LOC100798197, LOC100798230, LOC100798254, LOC100798311, LOC100798324, LOC100799024, LOC100799485, LOC100800228, LOC100800463, LOC100800781, LOC100800784,
LOC100801450, LOC100801539, LOC100801741, LOC100802137, LOC100802235, LOC100802667, LOC100803186, LOC100803210, LOC100804776, LOC100805669, LOC100805868, LOC100805957, LOC100806030, LOC100806260, LOC100806786, LOC100807176, LOC100808497, LOC100808580, LOC100808592, LOC100809343, LOC100809899, LOC100810082, LOC100810086, LOC100810108, LOC100810310,
LOC100810611, LOC100810835, LOC100811498, LOC100811636, LOC100811654, LOC100811720, LOC100812386, LOC100813255, LOC100813340, LOC100813342, LOC100815571, LOC100816536, LOC100816734, LOC100817491, LOC100817659, LOC100817746, LOC100817943, LOC100817971, LOC100818236, LOC100818263, LOC100818289, LOC100818410, LOC100818819, LOC100818880, LOC100819132,
LOC100819391, LOC100819609, LOC100819636, LOC100819731, LOC547816, RPL2, RPL37

Protein biosynthesis > ribosome biogenesis > large ribosomal subunit (LSU) > LSU processome (89):
glyma.01g068500, glyma.03g055500, glyma.03g234900, glyma.04g183900, glyma.05g088900, glyma.13g288900, glyma.16g098600, glyma.16g208500, glyma.17g081100, glyma.20g073900, glyma.u010600, glyma.u011900, glyma.u012000, LOC100305462, LOC100306262, LOC100306596, LOC100499707, LOC100500064, LOC100500145, LOC100527632, LOC100527796, LOC100775257, LOC100775499, LOC100775776, LOC100776136,
LOC100776352, LOC100777028, LOC100777602, LOC100778137, LOC100778780, LOC100781028, LOC100781114, LOC100781302, LOC100782398, LOC100782432, LOC100783709, LOC100783829, LOC100784033, LOC100784654, LOC100785073, LOC100785191, LOC100785331, LOC100785698, LOC100786692, LOC100787986, LOC100788381, LOC100788649, LOC100789690, LOC100789776, LOC100791194,
LOC100791195, LOC100791506, LOC100791823, LOC100793676, LOC100794797, LOC100794821, LOC100795311, LOC100796317, LOC100796328, LOC100796851, LOC100797497, LOC100797857, LOC100799026, LOC100799283, LOC100800352, LOC100800809, LOC100801671, LOC100802185, LOC100802669, LOC100803648, LOC100805013, LOC100806784, LOC100807160, LOC100810517, LOC100811859,
LOC100812311, LOC100813909, LOC100814010, LOC100814276, LOC100814566, LOC100814855, LOC100816020, LOC100817523, LOC100818497, LOC100818682, LOC100819142, LOC102662801, LOC102663906, LOC102669841
